Protein lipoylation via endogenous pathway in Aspergillus fijiensis CBS 313.89

Class: Protein modification. Proteins placed by automatic annotation (unreviewed entries).

Sub-pathway: protein N(6)-(lipoyl)lysine from octanoyl-[acyl-carrier-protein]
Step 1 of 2: lipoyl(octanoyl) transferase (EC 2.3.1.181). Genes: BO72DRAFT_448620 (A0A8G1VYU2)
  octanoyl-[ACP] + L-lysyl-[protein] = N(6)-octanoyl-L-lysyl-[protein] + holo-[ACP] + H(+) [RHEA:17665]
Step 2 of 2: lipoyl synthase (EC 2.8.1.8). Genes: BO72DRAFT_448651 (A0A8G1RNQ7)
  [[Fe-S] cluster scaffold protein carrying a second [4Fe-4S](2+) cluster] + N(6)-octanoyl-L-lysyl-[protein] + 2 oxidized [2Fe-2S]-[ferredoxin] + 2 S-adenosyl-L-methionine + 4 H(+) = [[Fe-S] cluster scaffold protein] + N(6)-[(R)-dihydrolipoyl]-L-lysyl-[protein] + 4 Fe(3+) + 2 hydrogen sulfide + 2 5'-deoxyadenosine + 2 L-methionine + 2 reduced [2Fe-2S]-[ferredoxin] [RHEA:16585]
